A KEGG organism pathway
Organism: Candidatus Sulfurimonas marisnigri (Prokaryotes > Bacteria > Campylobacterota > Sulfurimonas)
Projected from a reference pathway through KEGG orthologs, so not all of it need apply to this organism.

Interactions and regulation (reference wiring, genes placed by orthology):
* Key: -> activation, -| inhibition, => induced expression, =| repressed expression, --- binding, -+- dissociation, ..> indirect effect, -/- lost interaction, ... state change.
* HUE87_01000 [moaD] --- HUE87_04620 [moeB]/HUE87_08460 [moeZR]
* HUE87_01000 [moaD] -> HUE87_01005 [MOCS2B]
* nifS/HUE87_07175 [iscS] -> HUE87_04620 [moeB]/HUE87_08460 [moeZR]

Genes:
* HUE87_07175: cysteine desulfurase [K04487; EC 2.8.1.7]
* nifS (HUE87_12110): cysteine desulfurase, NifS family [K04487; EC 2.8.1.7]
* HUE87_00160: argininosuccinate synthase [K00566; EC 2.8.1.13]
* mnmA (HUE87_04205): tRNA 2-thiouridine(34) synthase MnmA [K00566; EC 2.8.1.13]
* HUE87_01005: molybdenum cofactor biosynthesis protein MoaE [K03635; EC 2.8.1.12]
* moaA (HUE87_11415): GTP 3',8-cyclase MoaA [K03639; EC 4.1.99.22]
* HUE87_01000: MoaD/ThiS family protein [K03636]
* HUE87_04620: ThiF family adenylyltransferase [K21029; EC 2.7.7.80]
* HUE87_08460: sulfurtransferase [K21147; EC 2.7.7.80, 2.7.7.-, 2.8.1.11, 2.8.1.-]
* moaC (HUE87_12140): cyclic pyranopterin monophosphate synthase MoaC [K03637; EC 4.6.1.17]
* mog (HUE87_06105): molybdopterin adenylyltransferase [K03831; EC 2.7.7.75]
* thiS (HUE87_04850): sulfur carrier protein ThiS [K03154]

The pathway described above: Sulfur relay system - Candidatus Sulfurimonas marisnigri
KEGG pathway smas04122
Class: Genetic Information Processing > Folding, sorting and degradation
